# LOC103319299 targets (part 2 of 2)

Organism: Prunus mume
Source: PlantRegMap
Method: promoter scan with the factor's binding motif, no further support

Genes with the motif in their promoter, continued:
LOC103332390, LOC103332395, LOC103332410, LOC103332411, LOC103332413, LOC103332420, LOC103332423, LOC103332439, LOC103332474, LOC103332480, LOC103332481, LOC103332482, LOC103332483, LOC103332491, LOC103332501, LOC103332517, LOC103332521, LOC103332532, LOC103332536, LOC103332547, LOC103332551, LOC103332561, LOC103332575, LOC103332578, LOC103332581,
LOC103332597, LOC103332602, LOC103332604, LOC103332612, LOC103332616, LOC103332619, LOC103332624, LOC103332640, LOC103332644, LOC103332648, LOC103332653, LOC103332654, LOC103332655, LOC103332672, LOC103332677, LOC103332678, LOC103332702, LOC103332703, LOC103332719, LOC103332723, LOC103332728, LOC103332746, LOC103332748, LOC103332756, LOC103332769,
LOC103332770, LOC103332792, LOC103332799, LOC103332809, LOC103332819, LOC103332821, LOC103332822, LOC103332825, LOC103332827, LOC103332837, LOC103332848, LOC103332881, LOC103332885, LOC103332891, LOC103332895, LOC103332910, LOC103332923, LOC103332932, LOC103332934, LOC103332938, LOC103332945, LOC103332948, LOC103332966, LOC103332973, LOC103332974,
LOC103332980, LOC103332998, LOC103333002, LOC103333007, LOC103333016, LOC103333024, LOC103333029, LOC103333030, LOC103333031, LOC103333046, LOC103333050, LOC103333052, LOC103333056, LOC103333068, LOC103333070, LOC103333100, LOC103333111, LOC103333117, LOC103333118, LOC103333131, LOC103333135, LOC103333144, LOC103333154, LOC103333159, LOC103333160,
LOC103333169, LOC103333171, LOC103333191, LOC103333194, LOC103333197, LOC103333201, LOC103333205, LOC103333207, LOC103333212, LOC103333226, LOC103333228, LOC103333230, LOC103333231, LOC103333244, LOC103333245, LOC103333253, LOC103333257, LOC103333258, LOC103333261, LOC103333266, LOC103333272, LOC103333274, LOC103333298, LOC103333305, LOC103333315,
LOC103333327, LOC103333331, LOC103333336, LOC103333351, LOC103333359, LOC103333365, LOC103333382, LOC103333396, LOC103333398, LOC103333400, LOC103333409, LOC103333410, LOC103333413, LOC103333414, LOC103333416, LOC103333426, LOC103333433, LOC103333436, LOC103333437, LOC103333448, LOC103333453, LOC103333459, LOC103333471, LOC103333476, LOC103333477,
LOC103333486, LOC103333506, LOC103333507, LOC103333510, LOC103333512, LOC103333527, LOC103333548, LOC103333551, LOC103333552, LOC103333562, LOC103333566, LOC103333568, LOC103333575, LOC103333588, LOC103333590, LOC103333592, LOC103333595, LOC103333598, LOC103333609, LOC103333614, LOC103333621, LOC103333624, LOC103333626, LOC103333632, LOC103333641,
LOC103333642, LOC103333651, LOC103333656, LOC103333666, LOC103333672, LOC103333683, LOC103333688, LOC103333692, LOC103333698, LOC103333704, LOC103333712, LOC103333735, LOC103333746, LOC103333750, LOC103333751, LOC103333752, LOC103333756, LOC103333774, LOC103333788, LOC103333807, LOC103333815, LOC103333843, LOC103333852, LOC103333858, LOC103333863,
LOC103333866, LOC103333897, LOC103333898, LOC103333899, LOC103333900, LOC103333916, LOC103333950, LOC103333954, LOC103333964, LOC103333990, LOC103333994, LOC103334027, LOC103334030, LOC103334039, LOC103334047, LOC103334048, LOC103334049, LOC103334073, LOC103334076, LOC103334090, LOC103334094, LOC103334101, LOC103334112, LOC103334119, LOC103334126,
LOC103334130, LOC103334140, LOC103334142, LOC103334144, LOC103334213, LOC103334216, LOC103334219, LOC103334228, LOC103334231, LOC103334241, LOC103334242, LOC103334253, LOC103334255, LOC103334285, LOC103334298, LOC103334310, LOC103334330, LOC103334335, LOC103334345, LOC103334352, LOC103334354, LOC103334363, LOC103334371, LOC103334379, LOC103334381,
LOC103334384, LOC103334392, LOC103334401, LOC103334409, LOC103334415, LOC103334422, LOC103334423, LOC103334425, LOC103334426, LOC103334430, LOC103334432, LOC103334435, LOC103334438, LOC103334441, LOC103334443, LOC103334454, LOC103334459, LOC103334460, LOC103334461, LOC103334475, LOC103334477, LOC103334489, LOC103334495, LOC103334501, LOC103334502,
LOC103334520, LOC103334530, LOC103334554, LOC103334566, LOC103334571, LOC103334572, LOC103334573, LOC103334578, LOC103334582, LOC103334583, LOC103334584, LOC103334613, LOC103334616, LOC103334619, LOC103334624, LOC103334629, LOC103334633, LOC103334639, LOC103334645, LOC103334655, LOC103334678, LOC103334688, LOC103334694, LOC103334698, LOC103334700,
LOC103334703, LOC103334710, LOC103334714, LOC103334716, LOC103334719, LOC103334726, LOC103334727, LOC103334739, LOC103334743, LOC103334777, LOC103334780, LOC103334793, LOC103334804, LOC103334818, LOC103334819, LOC103334820, LOC103334822, LOC103334847, LOC103334849, LOC103334866, LOC103334868, LOC103334872, LOC103334873, LOC103334875, LOC103334878,
LOC103334881, LOC103334882, LOC103334883, LOC103334886, LOC103334888, LOC103334892, LOC103334902, LOC103334914, LOC103334923, LOC103334926, LOC103334935, LOC103334939, LOC103334957, LOC103334958, LOC103334961, LOC103334963, LOC103334972, LOC103334978, LOC103335001, LOC103335006, LOC103335015, LOC103335016, LOC103335019, LOC103335025, LOC103335027,
LOC103335030, LOC103335034, LOC103335039, LOC103335042, LOC103335047, LOC103335063, LOC103335069, LOC103335074, LOC103335077, LOC103335084, LOC103335087, LOC103335103, LOC103335124, LOC103335132, LOC103335142, LOC103335182, LOC103335187, LOC103335193, LOC103335199, LOC103335215, LOC103335216, LOC103335219, LOC103335226, LOC103335233, LOC103335240,
LOC103335248, LOC103335255, LOC103335272, LOC103335273, LOC103335275, LOC103335290, LOC103335296, LOC103335299, LOC103335306, LOC103335307, LOC103335311, LOC103335315, LOC103335318, LOC103335345, LOC103335346, LOC103335347, LOC103335355, LOC103335362, LOC103335368, LOC103335376, LOC103335383, LOC103335384, LOC103335388, LOC103335394, LOC103335403,
LOC103335408, LOC103335419, LOC103335422, LOC103335423, LOC103335434, LOC103335440, LOC103335460, LOC103335464, LOC103335468, LOC103335476, LOC103335479, LOC103335483, LOC103335490, LOC103335496, LOC103335505, LOC103335513, LOC103335514, LOC103335516, LOC103335529, LOC103335531, LOC103335532, LOC103335533, LOC103335542, LOC103335545, LOC103335549,
LOC103335561, LOC103335562, LOC103335563, LOC103335567, LOC103335573, LOC103335588, LOC103335596, LOC103335597, LOC103335600, LOC103335606, LOC103335608, LOC103335625, LOC103335629, LOC103335653, LOC103335657, LOC103335674, LOC103335692, LOC103335712, LOC103335724, LOC103335811, LOC103335812, LOC103335817, LOC103335827, LOC103335861, LOC103335868,
LOC103335875, LOC103335880, LOC103335888, LOC103335890, LOC103335894, LOC103335898, LOC103335899, LOC103335904, LOC103335913, LOC103335928, LOC103335940, LOC103335942, LOC103335945, LOC103335947, LOC103335950, LOC103335986, LOC103335995, LOC103336008, LOC103336045, LOC103336060, LOC103336061, LOC103336070, LOC103336071, LOC103336072, LOC103336079,
LOC103336097, LOC103336099, LOC103336111, LOC103336118, LOC103336135, LOC103336152, LOC103336162, LOC103336165, LOC103336168, LOC103336173, LOC103336176, LOC103336181, LOC103336186, LOC103336194, LOC103336200, LOC103336207, LOC103336210, LOC103336214, LOC103336227, LOC103336228, LOC103336234, LOC103336255, LOC103336262, LOC103336266, LOC103336268,
LOC103336269, LOC103336276, LOC103336292, LOC103336303, LOC103336306, LOC103336311, LOC103336312, LOC103336314, LOC103336316, LOC103336320, LOC103336323, LOC103336324, LOC103336332, LOC103336333, LOC103336334, LOC103336348, LOC103336353, LOC103336370, LOC103336381, LOC103336382, LOC103336384, LOC103336427, LOC103336436, LOC103336441, LOC103336448,
LOC103336452, LOC103336456, LOC103336470, LOC103336472, LOC103336479, LOC103336487, LOC103336488, LOC103336496, LOC103336502, LOC103336512, LOC103336533, LOC103336540, LOC103336545, LOC103336549, LOC103336555, LOC103336556, LOC103336558, LOC103336575, LOC103336577, LOC103336583, LOC103336592, LOC103336605, LOC103336607, LOC103336622, LOC103336623,
LOC103336627, LOC103336631, LOC103336637, LOC103336641, LOC103336643, LOC103336646, LOC103336659, LOC103336666, LOC103336673, LOC103336675, LOC103336677, LOC103336685, LOC103336687, LOC103336691, LOC103336695, LOC103336696, LOC103336710, LOC103336735, LOC103336740, LOC103336741, LOC103336742, LOC103336747, LOC103336748, LOC103336770, LOC103336773,
LOC103336807, LOC103336808, LOC103336819, LOC103336827, LOC103336834, LOC103336844, LOC103336854, LOC103336884, LOC103336894, LOC103336923, LOC103336942, LOC103336944, LOC103336947, LOC103336967, LOC103336970, LOC103336971, LOC103336982, LOC103336984, LOC103336986, LOC103336993, LOC103336994, LOC103336997, LOC103336999, LOC103337001, LOC103337002,
LOC103337006, LOC103337008, LOC103337021, LOC103337022, LOC103337024, LOC103337033, LOC103337037, LOC103337046, LOC103337052, LOC103337055, LOC103337059, LOC103337084, LOC103337103, LOC103337105, LOC103337108, LOC103337128, LOC103337130, LOC103337131, LOC103337136, LOC103337147, LOC103337152, LOC103337160, LOC103337163, LOC103337178, LOC103337185,
LOC103337186, LOC103337198, LOC103337210, LOC103337211, LOC103337212, LOC103337214, LOC103337219, LOC103337222, LOC103337227, LOC103337229, LOC103337239, LOC103337263, LOC103337271, LOC103337274, LOC103337287, LOC103337288, LOC103337295, LOC103337298, LOC103337299, LOC103337301, LOC103337306, LOC103337334, LOC103337346, LOC103337350, LOC103337362,
LOC103337377, LOC103337383, LOC103337384, LOC103337393, LOC103337410, LOC103337418, LOC103337422, LOC103337426, LOC103337429, LOC103337440, LOC103337442, LOC103337454, LOC103337476, LOC103337479, LOC103337487, LOC103337503, LOC103337513, LOC103337517, LOC103337531, LOC103337535, LOC103337538, LOC103337561, LOC103337566, LOC103337569, LOC103337594,
LOC103337595, LOC103337596, LOC103337606, LOC103337608, LOC103337609, LOC103337642, LOC103337643, LOC103337648, LOC103337659, LOC103337666, LOC103337668, LOC103337669, LOC103337683, LOC103337688, LOC103337700, LOC103337701, LOC103337708, LOC103337719, LOC103337720, LOC103337721, LOC103337724, LOC103337731, LOC103337761, LOC103337772, LOC103337774,
LOC103337775, LOC103337778, LOC103337793, LOC103337806, LOC103337819, LOC103337820, LOC103337823, LOC103337829, LOC103337843, LOC103337844, LOC103337845, LOC103337850, LOC103337861, LOC103337863, LOC103337866, LOC103337871, LOC103337891, LOC103337893, LOC103337894, LOC103337903, LOC103337907, LOC103337912, LOC103337919, LOC103337952, LOC103337956,
LOC103337959, LOC103337974, LOC103337976, LOC103337981, LOC103337982, LOC103337984, LOC103337985, LOC103337986, LOC103337989, LOC103337991, LOC103337995, LOC103337998, LOC103338030, LOC103338040, LOC103338043, LOC103338052, LOC103338065, LOC103338071, LOC103338084, LOC103338093, LOC103338110, LOC103338129, LOC103338132, LOC103338144, LOC103338161,
LOC103338177, LOC103338179, LOC103338194, LOC103338198, LOC103338201, LOC103338203, LOC103338211, LOC103338220, LOC103338222, LOC103338229, LOC103338236, LOC103338237, LOC103338250, LOC103338255, LOC103338262, LOC103338271, LOC103338275, LOC103338295, LOC103338296, LOC103338298, LOC103338308, LOC103338323, LOC103338324, LOC103338338, LOC103338339,
LOC103338342, LOC103338346, LOC103338348, LOC103338352, LOC103338356, LOC103338375, LOC103338380, LOC103338381, LOC103338383, LOC103338404, LOC103338435, LOC103338439, LOC103338444, LOC103338447, LOC103338490, LOC103338492, LOC103338493, LOC103338494, LOC103338502, LOC103338514, LOC103338517, LOC103338539, LOC103338540, LOC103338554, LOC103338563,
LOC103338571, LOC103338575, LOC103338578, LOC103338584, LOC103338588, LOC103338591, LOC103338596, LOC103338616, LOC103338617, LOC103338618, LOC103338628, LOC103338634, LOC103338635, LOC103338652, LOC103338662, LOC103338668, LOC103338669, LOC103338675, LOC103338692, LOC103338696, LOC103338700, LOC103338701, LOC103338709, LOC103338716, LOC103338725,
LOC103338744, LOC103338759, LOC103338766, LOC103338769, LOC103338770, LOC103338774, LOC103338793, LOC103338798, LOC103338806, LOC103338811, LOC103338818, LOC103338819, LOC103338840, LOC103338847, LOC103338853, LOC103338858, LOC103338870, LOC103338871, LOC103338873, LOC103338883, LOC103338887, LOC103338907, LOC103338908, LOC103338911, LOC103338915,
LOC103338937, LOC103338940, LOC103338947, LOC103338958, LOC103338966, LOC103338970, LOC103338976, LOC103338979, LOC103338994, LOC103339006, LOC103339016, LOC103339035, LOC103339036, LOC103339037, LOC103339039, LOC103339044, LOC103339048, LOC103339050, LOC103339063, LOC103339069, LOC103339070, LOC103339071, LOC103339072, LOC103339080, LOC103339081,
LOC103339085, LOC103339086, LOC103339100, LOC103339107, LOC103339116, LOC103339117, LOC103339124, LOC103339127, LOC103339143, LOC103339145, LOC103339152, LOC103339157, LOC103339160, LOC103339162, LOC103339176, LOC103339180, LOC103339185, LOC103339192, LOC103339196, LOC103339201, LOC103339202, LOC103339203, LOC103339204, LOC103339212, LOC103339214,
LOC103339227, LOC103339230, LOC103339233, LOC103339240, LOC103339250, LOC103339262, LOC103339266, LOC103339298, LOC103339302, LOC103339303, LOC103339317, LOC103339331, LOC103339333, LOC103339353, LOC103339360, LOC103339370, LOC103339383, LOC103339389, LOC103339391, LOC103339394, LOC103339398, LOC103339403, LOC103339405, LOC103339417, LOC103339419,
LOC103339427, LOC103339440, LOC103339444, LOC103339445, LOC103339449, LOC103339451, LOC103339453, LOC103339465, LOC103339470, LOC103339478, LOC103339479, LOC103339483, LOC103339485, LOC103339487, LOC103339496, LOC103339499, LOC103339547, LOC103339559, LOC103339561, LOC103339585, LOC103339588, LOC103339605, LOC103339607, LOC103339613, LOC103339621,
LOC103339623, LOC103339626, LOC103339632, LOC103339651, LOC103339654, LOC103339673, LOC103339675, LOC103339703, LOC103339718, LOC103339728, LOC103339730, LOC103339749, LOC103339767, LOC103339823, LOC103339831, LOC103339835, LOC103339837, LOC103339839, LOC103339840, LOC103339842, LOC103339844, LOC103339847, LOC103339849, LOC103339865, LOC103339881,
LOC103339885, LOC103339902, LOC103339908, LOC103339943, LOC103339950, LOC103339969, LOC103339970, LOC103339986, LOC103339999, LOC103340012, LOC103340019, LOC103340025, LOC103340027, LOC103340032, LOC103340048, LOC103340063, LOC103340088, LOC103340097, LOC103340107, LOC103340128, LOC103340139, LOC103340149, LOC103340168, LOC103340170, LOC103340171,
LOC103340177, LOC103340188, LOC103340193, LOC103340202, LOC103340210, LOC103340211, LOC103340227, LOC103340252, LOC103340255, LOC103340256, LOC103340260, LOC103340268, LOC103340285, LOC103340303, LOC103340312, LOC103340321, LOC103340335, LOC103340336, LOC103340338, LOC103340346, LOC103340348, LOC103340349, LOC103340359, LOC103340360, LOC103340379,
LOC103340382, LOC103340383, LOC103340388, LOC103340391, LOC103340402, LOC103340440, LOC103340460, LOC103340463, LOC103340506, LOC103340507, LOC103340511, LOC103340518, LOC103340526, LOC103340531, LOC103340533, LOC103340546, LOC103340548, LOC103340549, LOC103340554, LOC103340564, LOC103340568, LOC103340572, LOC103340584, LOC103340588, LOC103340593,
LOC103340602, LOC103340603, LOC103340605, LOC103340606, LOC103340613, LOC103340623, LOC103340628, LOC103340629, LOC103340632, LOC103340641, LOC103340642, LOC103340646, LOC103340649, LOC103340657, LOC103340664, LOC103340669, LOC103340683, LOC103340692, LOC103340693, LOC103340694, LOC103340695, LOC103340710, LOC103340711, LOC103340724, LOC103340739,
LOC103340757, LOC103340758, LOC103340773, LOC103340799, LOC103340811, LOC103340830, LOC103340831, LOC103340836, LOC103340861, LOC103340864, LOC103340865, LOC103340872, LOC103340886, LOC103340889, LOC103340894, LOC103340900, LOC103340923, LOC103340929, LOC103340931, LOC103340939, LOC103340949, LOC103340954, LOC103340967, LOC103340968, LOC103340969,
LOC103340990, LOC103340994, LOC103341013, LOC103341022, LOC103341024, LOC103341041, LOC103341071, LOC103341072, LOC103341075, LOC103341078, LOC103341082, LOC103341109, LOC103341122, LOC103341125, LOC103341127, LOC103341132, LOC103341151, LOC103341196, LOC103341202, LOC103341220, LOC103341228, LOC103341236, LOC103341242, LOC103341253, LOC103341254,
LOC103341257, LOC103341272, LOC103341279, LOC103341294, LOC103341300, LOC103341316, LOC103341324, LOC103341325, LOC103341330, LOC103341334, LOC103341341, LOC103341351, LOC103341372, LOC103341377, LOC103341391, LOC103341409, LOC103341410, LOC103341420, LOC103341426, LOC103341428, LOC103341432, LOC103341433, LOC103341438, LOC103341451, LOC103341469,
LOC103341470, LOC103341476, LOC103341498, LOC103341505, LOC103341514, LOC103341528, LOC103341536, LOC103341543, LOC103341545, LOC103341559, LOC103341570, LOC103341572, LOC103341576, LOC103341577, LOC103341578, LOC103341580, LOC103341582, LOC103341596, LOC103341597, LOC103341609, LOC103341613, LOC103341621, LOC103341648, LOC103341652, LOC103341653,
LOC103341660, LOC103341672, LOC103341685, LOC103341692, LOC103341693, LOC103341696, LOC103341701, LOC103341704, LOC103341722, LOC103341729, LOC103341734, LOC103341735, LOC103341738, LOC103341740, LOC103341742, LOC103341746, LOC103341747, LOC103341753, LOC103341767, LOC103341776, LOC103341779, LOC103341781, LOC103341785, LOC103341787, LOC103341792,
LOC103341794, LOC103341820, LOC103341825, LOC103341831, LOC103341847, LOC103341854, LOC103341859, LOC103341863, LOC103341868, LOC103341869, LOC103341870, LOC103341876, LOC103341879, LOC103341895, LOC103341907, LOC103341916, LOC103341925, LOC103341930, LOC103341931, LOC103341941, LOC103341968, LOC103341970, LOC103341984, LOC103341992, LOC103341998,
LOC103342003, LOC103342008, LOC103342021, LOC103342023, LOC103342026, LOC103342044, LOC103342053, LOC103342054, LOC103342060, LOC103342071, LOC103342087, LOC103342093, LOC103342096, LOC103342099, LOC103342107, LOC103342108, LOC103342120, LOC103342122, LOC103342132, LOC103342134, LOC103342148, LOC103342165, LOC103342174, LOC103342177, LOC103342179,
LOC103342189, LOC103342193, LOC103342195, LOC103342198, LOC103342203, LOC103342205, LOC103342209, LOC103342230, LOC103342240, LOC103342241, LOC103342245, LOC103342246, LOC103342248, LOC103342252, LOC103342266, LOC103342270, LOC103342290, LOC103342293, LOC103342305, LOC103342311, LOC103342312, LOC103342322, LOC103342341, LOC103342342, LOC103342347,
LOC103342362, LOC103342387, LOC103342399, LOC103342408, LOC103342411, LOC103342418, LOC103342420, LOC103342421, LOC103342434, LOC103342435, LOC103342436, LOC103342445, LOC103342450, LOC103342457, LOC103342483, LOC103342486, LOC103342506, LOC103342510, LOC103342516, LOC103342518, LOC103342520, LOC103342522, LOC103342528, LOC103342529, LOC103342548,
LOC103342557, LOC103342563, LOC103342568, LOC103342577, LOC103342578, LOC103342590, LOC103342602, LOC103342611, LOC103342615, LOC103342618, LOC103342631, LOC103342632, LOC103342635, LOC103342640, LOC103342649, LOC103342653, LOC103342654, LOC103342657, LOC103342662, LOC103342663, LOC103342673, LOC103342680, LOC103342693, LOC103342698, LOC103342705,
LOC103342706, LOC103342710, LOC103342713, LOC103342719, LOC103342726, LOC103342732, LOC103342747, LOC103342752, LOC103342756, LOC103342765, LOC103342771, LOC103342776, LOC103342777, LOC103342784, LOC103342788, LOC103342790, LOC103342811, LOC103342815, LOC103342820, LOC103342823, LOC103342831, LOC103342832, LOC103342856, LOC103342862, LOC103342876,
LOC103342893, LOC103342896, LOC103342913, LOC103342920, LOC103342921, LOC103342925, LOC103342927, LOC103342929, LOC103342937, LOC103342952, LOC103342954, LOC103342964, LOC103342966, LOC103342974, LOC103342986, LOC103342991, LOC103342993, LOC103342999, LOC103343007, LOC103343041, LOC103343045, LOC103343048, LOC103343052, LOC103343055, LOC103343088,
LOC103343099, LOC103343102, LOC103343109, LOC103343115, LOC103343123, LOC103343132, LOC103343140, LOC103343144, LOC103343149, LOC103343163, LOC103343176, LOC103343180, LOC103343183, LOC103343186, LOC103343215, LOC103343238, LOC103343249, LOC103343252, LOC103343261, LOC103343267, LOC103343272, LOC103343273, LOC103343274, LOC103343281, LOC103343308,
LOC103343311, LOC103343329, LOC103343330, LOC103343332, LOC103343336, LOC103343355, LOC103343358, LOC103343359, LOC103343370, LOC103343375, LOC103343455, LOC103343456, LOC103343457, LOC103343465, LOC103343469, LOC103343484, LOC103343494, LOC103343504, LOC103343509, LOC103343515, LOC103343539, LOC103343547, LOC103343555, LOC103343562, LOC103343565,
LOC103343568, LOC103343569, LOC103343575, LOC103343576, LOC103343587, LOC103343609, LOC103343612, LOC103343615, LOC103343637, LOC103343646, LOC103343653, LOC103343659, LOC103343662, LOC103343666, LOC103343669, LOC103343677, LOC103343689, LOC103343706, LOC103343709, LOC103343718, LOC103343722, LOC103343747, LOC103343754, LOC103343765, LOC103343771,
LOC103343780, LOC103343804, LOC103343810, LOC103343813, LOC103343814, LOC103343840, LOC103343841, LOC103343848, LOC103343869, LOC103343882, LOC103343887, LOC103343888, LOC103343889, LOC103343891, LOC103343903, LOC103343965, LOC103343966, LOC103343967, LOC103343969, LOC103343990, LOC103344005, LOC103344017, LOC103344026, LOC103344028, LOC103344031,
LOC103344033, LOC103344038, LOC103344058, LOC103344067, LOC103344075, LOC103344076, LOC103344080, LOC103344082, LOC103344084, LOC103344087, LOC103344096, LOC103344097, LOC103344100, LOC103344108, LOC103344126, LOC103344144, LOC103344150, LOC103344153, LOC103344172, LOC103344174, LOC103344177, LOC103344184, LOC103344192, LOC103344199, LOC103344225,
LOC103344241, LOC103344267, LOC103344279, LOC103344288, LOC103344296, LOC103344297, LOC103344313, LOC103344314, LOC103344331, LOC103344386, LOC103344435, LOC103344436, LOC103344455, LOC103344457, LOC103344474, LOC103344477, LOC103344499, LOC103344500, LOC103344508, LOC103344516, LOC103344519, LOC103344525, LOC103344534, LOC103344542, LOC103344546,
LOC103344555, LOC103344557, LOC103344558, LOC103344572, LOC103344578, LOC103344591, LOC103344593, LOC103344609, LOC103344645, LOC103344650, LOC103344651, LOC103344653, LOC103344660, LOC103344667, LOC103344670, LOC103344683, LOC103344690, LOC103344691, LOC103344694, LOC103344695, LOC103344697, LOC103344705, LOC103344708, LOC103344714, LOC103344715,
LOC103344716, LOC107880066, LOC107880095, LOC107880098, LOC107880102, LOC107880110, LOC107880113, LOC107880116, LOC107880119, LOC107880137, LOC107880150, LOC107880155, LOC107880238, LOC107880244, LOC107880246, LOC107880249, LOC107880261, LOC107880268, LOC107880272, LOC107880278, LOC107880300, LOC107880302, LOC107880304, LOC107880311, LOC107880312,
LOC107880315, LOC107880321, LOC107880322, LOC107880325, LOC107880335, LOC107880337, LOC107880356, LOC107880358, LOC107880377, LOC107880387, LOC107880388, LOC107880391, LOC107880400, LOC107880409, LOC107880417, LOC107880425, LOC107880435, LOC107880442, LOC107880455, LOC107880456, LOC107880464, LOC107880474, LOC107880476, LOC107880482, LOC107880489,
LOC107880499, LOC107880504, LOC107880518, LOC107880525, LOC107880532, LOC107880533, LOC107880534, LOC107880539, LOC107880540, LOC107880544, LOC107880551, LOC107880561, LOC107880562, LOC107880654, LOC107880660, LOC107880664, LOC107880667, LOC107880672, LOC107880678, LOC107880679, LOC107880684, LOC107880689, LOC107880691, LOC107880716, LOC107880718,
LOC107880723, LOC107880739, LOC107880741, LOC107880751, LOC107880757, LOC107880761, LOC107880764, LOC107880787, LOC107880800, LOC107880803, LOC107880804, LOC107880806, LOC107880810, LOC107880822, LOC107880827, LOC107880875, LOC107880881, LOC107880884, LOC107880896, LOC107880897, LOC107880913, LOC107880917, LOC107880925, LOC107880945, LOC107880946,
LOC107880956, LOC107880959, LOC107880971, LOC107880979, LOC107880988, LOC107880990, LOC107880995, LOC107881002, LOC107881004, LOC107881011, LOC107881014, LOC107881016, LOC107881017, LOC107881080, LOC107881087, LOC107881092, LOC107881099, LOC107881104, LOC107881109, LOC107881110, LOC107881111, LOC107881114, LOC107881123, LOC107881127, LOC107881130,
LOC107881133, LOC107881138, LOC107881143, LOC107881144, LOC107881149, LOC107881150, LOC107881164, LOC107881165, LOC107881167, LOC107881174, LOC107881177, LOC107881178, LOC107881182, LOC107881192, LOC107881193, LOC107881206, LOC107881207, LOC107881208, LOC107881216, LOC107881226, LOC107881227, LOC107881228, LOC107881231, LOC107881237, LOC107881251,
LOC107881255, LOC107881258, LOC107881259, LOC107881262, LOC107881310, LOC107881316, LOC107881321, LOC107881322, LOC107881335, LOC107881337, LOC107881341, LOC107881343, LOC107881345, LOC107881348, LOC107881350, LOC107881351, LOC107881361, LOC107881362, LOC107881364, LOC107881366, LOC107881367, LOC107881370, LOC107881375, LOC107881379, LOC107881384,
LOC107881390, LOC107881399, LOC107881412, LOC107881415, LOC107881435, LOC107881443, LOC107881450, LOC107881457, LOC107881460, LOC107881464, LOC107881466, LOC107881468, LOC107881469, LOC107881481, LOC107881486, LOC107881535, LOC107881540, LOC107881543, LOC107881552, LOC107881556, LOC107881557, LOC107881567, LOC107881584, LOC107881590, LOC107881594,
LOC107881603, LOC107881607, LOC107881608, LOC107881611, LOC107881616, LOC107881667, LOC107881671, LOC107881679, LOC107881690, LOC107881694, LOC107881702, LOC107881704, LOC107881709, LOC107881715, LOC107881722, LOC107881730, LOC107881731, LOC107881743, LOC107881746, LOC107881750, LOC107881758, LOC107881803, LOC107881809, LOC107881843, LOC107881847,
LOC107881853, LOC107881857, LOC107881859, LOC107881862, LOC107881863, LOC107881870, LOC107881903, LOC107881904, LOC107881912, LOC107881914, LOC107881916, LOC107881926, LOC107881928, LOC107881954, LOC107881957, LOC107881958, LOC107881971, LOC107881976, LOC107881992, LOC107881996, LOC107882012, LOC107882019, LOC107882029, LOC107882032, LOC107882033,
LOC107882037, LOC107882055, LOC107882061, LOC107882079, LOC107882119, rps3, TRNAC-GCA, TRNAF-GAA, TRNAG-UCC, TRNAH-GUG, TRNAL-AAG, TRNAS-AGA, TRNAV-CAC
